Organism: Physcomitrium patens
Source: MapMan bin assignment (MapMan store resource 542)

Genes assigned to this bin (4):
pp3c7_4770v3.1, pp3c26_400v3.1, pp3c1_22480v3.1, pp3c11_25140v3.1

MapMan bin: Cell division > cytokinesis > phragmoplast disassembly > NACK-PQR signalling pathway > MAP-kinase (NRK/MPK)
Identifier: 13.4.4.1.4
Parent bin: Cell division > cytokinesis > phragmoplast disassembly > NACK-PQR signalling pathway
